Organism: Polyangium fumosum. Proteins placed by automatic annotation (unreviewed entries).

Sub-pathway: sirohydrochlorin from precorrin-2
Step 1 of 1: precorrin-2 dehydrogenase (EC 1.3.1.76). Genes: E8A74_44870 (A0A4U1IRW1)
  precorrin-2 + NAD(+) = sirohydrochlorin + NADH + 2 H(+) [RHEA:15613]

Not placed at a step:
Other members. Genes: cobA (E8A74_11190, A0A4U1JGH2)

Pathway: siroheme biosynthesis (porphyrin-containing compound metabolism) in Polyangium fumosum.
